IMP biosynthesis via de novo pathway in Flavobacterium sediminis

Class: Purine metabolism. Proteins placed by automatic annotation (unreviewed entries).

Sub-pathway: IMP from 5-formamido-1-(5-phospho-D-ribosyl)imidazole-4-carboxamide
Step 1 of 1: IMP cyclohydrolase (EC 3.5.4.10); phosphoribosylaminoimidazolecarboxamide formyltransferase (EC 2.1.2.3). Genes: purH (DI487_05870, A0A2U8QTE2)
  IMP + H2O = 5-formamido-1-(5-phospho-D-ribosyl)imidazole-4-carboxamide [RHEA:18445]
  (6R)-10-formyltetrahydrofolate + 5-amino-1-(5-phospho-beta-D-ribosyl)imidazole-4-carboxamide = 5-formamido-1-(5-phospho-D-ribosyl)imidazole-4-carboxamide + (6S)-5,6,7,8-tetrahydrofolate [RHEA:22192]

Sub-pathway: N(1)-(5-phospho-D-ribosyl)glycinamide from 5-phospho-alpha-D-ribose 1-diphosphate
Step 2 of 2: phosphoribosylamine--glycine ligase (EC 6.3.4.13). Genes: purD (DI487_07250, A0A2U8QUW7)
  5-phospho-beta-D-ribosylamine + glycine + ATP = N(1)-(5-phospho-beta-D-ribosyl)glycinamide + ADP + phosphate + H(+) [RHEA:17453]

Sub-pathway: N(2)-formyl-N(1)-(5-phospho-D-ribosyl)glycinamide from N(1)-(5-phospho-D-ribosyl)glycinamide (10-formyl THF route)
Step 1 of 1: phosphoribosylglycinamide formyltransferase 1 (EC 2.1.2.2). Genes: DI487_06110 (A0A2U8QTH3)
  N(1)-(5-phospho-beta-D-ribosyl)glycinamide + (6R)-10-formyltetrahydrofolate = N(2)-formyl-N(1)-(5-phospho-beta-D-ribosyl)glycinamide + (6S)-5,6,7,8-tetrahydrofolate + H(+) [RHEA:15053]

Sub-pathway: N(2)-formyl-N(1)-(5-phospho-D-ribosyl)glycinamide from N(1)-(5-phospho-D-ribosyl)glycinamide (formate route)
Step 1 of 1: phosphoribosylglycinamide formyltransferase 2 (EC 6.3.1.21). Genes: purT (DI487_09335, A0A2U8QV18)
  N(1)-(5-phospho-beta-D-ribosyl)glycinamide + formate + ATP = N(2)-formyl-N(1)-(5-phospho-beta-D-ribosyl)glycinamide + ADP + phosphate + H(+) [RHEA:24829]

Sub-pathway: 5-amino-1-(5-phospho-D-ribosyl)imidazole from N(2)-formyl-N(1)-(5-phospho-D-ribosyl)glycinamide
Step 1 of 2: phosphoribosylformylglycinamidine synthase (EC 6.3.5.3). Genes: purL (DI487_00220, A0A2U8QRI6)
  N(2)-formyl-N(1)-(5-phospho-beta-D-ribosyl)glycinamide + L-glutamine + ATP + H2O = 2-formamido-N(1)-(5-O-phospho-beta-D-ribosyl)acetamidine + L-glutamate + ADP + phosphate + H(+) [RHEA:17129]

Sub-pathway: 5-amino-1-(5-phospho-D-ribosyl)imidazole-4-carboxylate from 5-amino-1-(5-phospho-D-ribosyl)imidazole (N5-CAIR route)
Step 1 of 2: 5-(carboxyamino)imidazole ribonucleotide synthase (EC 6.3.4.18). Genes: purK (DI487_04195, A0A2U8QSL6)
  5-amino-1-(5-phospho-beta-D-ribosyl)imidazole + hydrogencarbonate + ATP = 5-carboxyamino-1-(5-phospho-D-ribosyl)imidazole + ADP + phosphate + 2 H(+) [RHEA:19317]
Step 2 of 2: 5-(carboxyamino)imidazole ribonucleotide mutase (EC 5.4.99.18). Genes: purE (DI487_04200, A0A2U8QTI2)
  5-carboxyamino-1-(5-phospho-D-ribosyl)imidazole + H(+) = 5-amino-1-(5-phospho-D-ribosyl)imidazole-4-carboxylate [RHEA:13193]

Sub-pathway: 5-amino-1-(5-phospho-D-ribosyl)imidazole-4-carboxamide from 5-amino-1-(5-phospho-D-ribosyl)imidazole-4-carboxylate
Step 1 of 2: phosphoribosylaminoimidazolesuccinocarboxamide synthase (EC 6.3.2.6). Genes: purC (DI487_13420, A0A2U8QX19)
  5-amino-1-(5-phospho-D-ribosyl)imidazole-4-carboxylate + L-aspartate + ATP = (2S)-2-[5-amino-1-(5-phospho-beta-D-ribosyl)imidazole-4-carboxamido]succinate + ADP + phosphate + 2 H(+) [RHEA:22628]
Step 2 of 2: adenylosuccinate lyase (EC 4.3.2.2). Genes: DI487_01060 (A0A2U8QR56)
  (2S)-2-[5-amino-1-(5-phospho-beta-D-ribosyl)imidazole-4-carboxamido]succinate = 5-amino-1-(5-phospho-beta-D-ribosyl)imidazole-4-carboxamide + fumarate [RHEA:23920]
  N(6)-(1,2-dicarboxyethyl)-AMP = fumarate + AMP [RHEA:16853]
